Organism: Hominimerdicola alba SY3. Proteins placed by automatic annotation (unreviewed entries).

Sub-pathway: FAD from FMN
Step 1 of 1: FAD synthase (EC 2.7.7.2); riboflavin kinase (EC 2.7.1.26). Genes: RASY3_11350 (A0A011VUG9)
  FMN + ATP + H(+) = FAD + diphosphate [RHEA:17237]
  riboflavin + ATP = FMN + ADP + H(+) [RHEA:14357]

Pathway: FAD biosynthesis (cofactor biosynthesis) in Hominimerdicola alba SY3.
